Amino acid metabolism > glutamate group amino acid biosynthesis > glutamate-derived amino acids > gamma-aminobutyrate (GABA)
Solanum tuberosum, MapMan bin assignment (Mercator4 v7, UniTato)

Identifier: 4.1.1.3
Parent bin: Amino acid metabolism > glutamate group amino acid biosynthesis > glutamate-derived amino acids
Child terms with annotated genes: Amino acid metabolism > glutamate group amino acid biosynthesis > glutamate-derived amino acids > gamma-aminobutyrate (GABA) > glutamate decarboxylase *(GAD) (5); 4 > 1 > 1 > 3 > 2 (3)

Amino acid metabolism > glutamate group amino acid biosynthesis > glutamate-derived amino acids > gamma-aminobutyrate (GABA) > glutamate decarboxylase *(GAD) (5):
Soltu.DM.03G019160, Soltu.DM.S000060, Soltu.DM.05G024430, Soltu.DM.11G001060, Soltu.DM.01G000030

4 > 1 > 1 > 3 > 2 (3):
- Soltu.DM.03G011420
- Soltu.DM.08G028820
- Soltu.DM.11G021200
